Organism: Neotabrizicola shimadae N10, genome GCF_019623905.1 (Alphaproteobacteria); 6 of 9 orthologous groups of one pathway present.

- FolE2, GTP cyclohydrolase II (COG1469; EC 3.5.4.16): JO391_RS11430 (WP_220660619.1, 359 aa)
  GTP + H2O = 7,8-dihydroneopterin 3'-triphosphate + formate + H(+)
- FolB, Dihydroneopterin aldolase (COG1539; EC 4.1.2.25): JO391_RS11385 (WP_220660610.1, 302 aa)
  7,8-dihydroneopterin = 6-hydroxymethyl-7,8-dihydropterin + glycolaldehyde
- FolK, 7,8-dihydro-6-hydroxymethylpterin-pyrophosphokinase (COG0801; EC 2.7.6.3): JO391_RS18740 (WP_220661922.1, 193 aa)
  6-hydroxymethyl-7,8-dihydropterin + ATP = (7,8-dihydropterin-6-yl)methyl diphosphate + AMP + H(+)
- FolP, Dihydropteroate synthase (COG0294; EC 2.5.1.15): JO391_RS11380 (WP_220664537.1, 336 aa)
  (7,8-dihydropterin-6-yl)methyl diphosphate + 4-aminobenzoate = 7,8-dihydropteroate + diphosphate
- FolC, Folylpolyglutamate synthase/Dihydrofolate synthase (COG0285; EC 6.3.2.12;EC 6.3.2.17): JO391_RS15570 (WP_220661362.1, 424 aa)
  7,8-dihydropteroate + L-glutamate + ATP = 7,8-dihydrofolate + ADP + phosphate + H(+); (6S)-5,6,7,8-tetrahydrofolyl-(gamma-L-Glu)(n) + L-glutamate + ATP = (6S)-5,6,7,8-tetrahydrofolyl-(gamma-L-Glu)(n+1) + ADP + phosphate + H(+)
- FolA, Dihydrofolate reductase (COG0262; EC 1.5.1.3): JO391_RS14570 (WP_220661177.1, 175 aa), JO391_RS18770 (WP_220661928.1, 175 aa)
  (6S)-5,6,7,8-tetrahydrofolate + NADP(+) = 7,8-dihydrofolate + NADPH + H(+)
Not found in this genome: FolE (COG0302), NIF3 (COG0327), PhoA (COG1785)

Pathway or system: Folate biosynthesis.
